Isopentenyl diphosphate biosynthesis via DXP pathway in Pectobacterium parmentieri

Class: Isoprenoid biosynthesis. Proteins placed by automatic annotation (unreviewed entries).

Sub-pathway: isopentenyl diphosphate from 1-deoxy-D-xylulose 5-phosphate
Step 1 of 6: 1-deoxy-D-xylulose-5-phosphate reductoisomerase (EC 1.1.1.267). Genes: dxr (W5S_3355, A0A0H3IBT9)
  2-C-methyl-D-erythritol 4-phosphate + NADP(+) = 1-deoxy-D-xylulose 5-phosphate + NADPH + H(+) [RHEA:13717]
Step 2 of 6: 2-C-methyl-D-erythritol 4-phosphate cytidylyltransferase (EC 2.7.7.60). Genes: ispD (W5S_3651, A0A0H3ICG8)
  2-C-methyl-D-erythritol 4-phosphate + CTP + H(+) = 4-CDP-2-C-methyl-D-erythritol + diphosphate [RHEA:13429]
Step 3 of 6: 4-(cytidine 5'-diphospho)-2-C-methyl-D-erythritol kinase (EC 2.7.1.148). Genes: ispE (W5S_2390, A0A0H3I6N8)
  4-CDP-2-C-methyl-D-erythritol + ATP = 4-CDP-2-C-methyl-D-erythritol 2-phosphate + ADP + H(+) [RHEA:18437]
Step 4 of 6: 2-C-methyl-D-erythritol 2,4-cyclodiphosphate synthase (EC 4.6.1.12). Genes: ispF (W5S_3650, A0A0H3I888)
  4-CDP-2-C-methyl-D-erythritol 2-phosphate = 2-C-methyl-D-erythritol 2,4-cyclic diphosphate + CMP [RHEA:23864]
Step 5 of 6: (E)-4-hydroxy-3-methylbut-2-enyl-diphosphate synthase (flavodoxin) (EC 1.17.7.3). Genes: ispG (W5S_1168, A0A0H3I1N1)
  (2E)-4-hydroxy-3-methylbut-2-enyl diphosphate + oxidized [flavodoxin] + H2O + 2 H(+) = 2-C-methyl-D-erythritol 2,4-cyclic diphosphate + reduced [flavodoxin] [RHEA:43604]
Step 6 of 6: 4-hydroxy-3-methylbut-2-enyl diphosphate reductase (EC 1.17.7.4). Genes: ispH (W5S_3992, A0A0H3I7U3)
  isopentenyl diphosphate + 2 oxidized [2Fe-2S]-[ferredoxin] + H2O = (2E)-4-hydroxy-3-methylbut-2-enyl diphosphate + 2 reduced [2Fe-2S]-[ferredoxin] + 2 H(+) [RHEA:24488]
  dimethylallyl diphosphate + 2 oxidized [2Fe-2S]-[ferredoxin] + H2O = (2E)-4-hydroxy-3-methylbut-2-enyl diphosphate + 2 reduced [2Fe-2S]-[ferredoxin] + 2 H(+) [RHEA:24825]
